Pathway: Phosphonate and phosphinate metabolism - Elizabethkingia miricola
KEGG pathway elb00440
Organism: Elizabethkingia miricola (Prokaryotes > Bacteria > Bacteroidota > Elizabethkingia)
Genes are placed on KEGG's reference pathway by orthology. The organism may not use every step.
Class: Metabolism > Metabolism of other amino acids

[Reactions]
N-Monomethyl-2-aminoethylphosphonate => Phosphonoacetaldehyde. N-Monomethyl-2-aminoethylphosphonate + Oxygen + H2O <=> Phosphonoacetaldehyde + Methylamine + Hydrogen peroxide (R13384, EC 1.5.3.27). Catalysed by 2-(methylaminoethyl)phosphonate oxidase: dadA_2 (VO54_03076).
2-Aminoethylphosphonate => Phosphonoacetaldehyde. 2-Aminoethylphosphonate + Oxygen + H2O <=> Phosphonoacetaldehyde + Ammonia + Hydrogen peroxide (R13389, EC 1.5.3.27). Catalysed by 2-(methylaminoethyl)phosphonate oxidase: dadA_2.
